Organism: Eragrostis curvula
Source: MapMan bin assignment (PLAZA 5.0)

Genes assigned to this bin (2):
- EJB05_01643
- EJB05_01641

MapMan bin: Redox homeostasis > ascorbate-based redox regulation > ascorbate metabolism > L-galactose biosynthesis pathway > L-galactose dehydrogenase (GalDH)
Identifier: 10.5.6.1.7
Parent bin: Redox homeostasis > ascorbate-based redox regulation > ascorbate metabolism > L-galactose biosynthesis pathway
